Organism: Zea mays
Source: MapMan bin assignment (MapMan store resource 537)

Genes assigned to this bin (3):
- LOC100279394 (Protein S-acyltransferase 21)
- LOC100383158 (putative protein S-acyltransferase 19)
- LOC100383184 (uncharacterized LOC100383184)

MapMan bin: Protein modification > lipidation > Cys-linked S-acylation > group-C protein S-acyltransferase activities > protein S-acyltransferase (PAT19-21)
Identifier: 18.3.3.3.2
Parent bin: Protein modification > lipidation > Cys-linked S-acylation > group-C protein S-acyltransferase activities
